Osmoregulated periplasmic glucan (OPG) biosynthesis in Candidatus Macondimonas diazotrophica

Class: Glycan metabolism. Proteins placed by automatic annotation (unreviewed entries).

Other members. Genes: E4680_00745 (A0A4Z0FF98), E4680_01185 (A0A4Z0FFN3)
